Ppolonicum (Penicillium-GEMs): gluconeogenesis I
Organism: Penicillium polonicum
3 reactions and 3 genes.
The model file names no subsystems; reactions are grouped by the subsystem or pathway that their identifiers have in BiGG, VMH, KEGG or MetaCyc, so a group may be only a fragment of its pathway.

reaction | equation | compartment | EC | gene rule | PMID
PEPCARBOXYKIN-RXN: no name ENZRXN-18931 | ATP + oxaloacetate -> CO2 + ADP + phosphoenolpyruvate | CCO-CYTOSOL | - | PENSP4T00000002217 | -
1.1.1.39-RXN: no name ENZRXN-23983 | NAD+ + (S)-malate -> pyruvate + CO2 + NADH | CCO-CYTOSOL | - | PENSP4T00000010424 | -
MALIC-NADP-RXN: no name MALIC-NADP-ENZRXN | NADP+ + (S)-malate -> pyruvate + CO2 + NADPH | CCO-CYTOSOL | - | PENSP4T00000010424 or PENSP4T00000004611 | -

Genes: PENSP4T00000002217, PENSP4T00000010424, PENSP4T00000004611